Organism: Geodermatophilus telluris. Proteins placed by automatic annotation (unreviewed entries).

Sub-pathway: pyridoxine 5'-phosphate from D-erythrose 4-phosphate
Step 3 of 5: phosphoserine transaminase (EC 2.6.1.52). Genes: serC (SAMN05660690_1567, A0A1G6LVA3)
  4-(phosphooxy)-L-threonine + 2-oxoglutarate = (R)-3-hydroxy-2-oxo-4-phosphooxybutanoate + L-glutamate [RHEA:16573]
  O-phospho-L-serine + 2-oxoglutarate = 3-phosphooxypyruvate + L-glutamate [RHEA:14329]

Pathway: pyridoxine 5'-phosphate biosynthesis (cofactor biosynthesis) in Geodermatophilus telluris.
